Organism: Candidatus Uabimicrobium amorphum. Proteins placed by automatic annotation (unreviewed entries).

Member: 6-carboxytetrahydropterin synthase (EC 4.1.2.50). Genes: UABAM_02388 (A0A5S9F3C4), UABAM_02450 (A0A5S9F450)
  7,8-dihydroneopterin 3'-triphosphate + H2O = 6-carboxy-5,6,7,8-tetrahydropterin + triphosphate + acetaldehyde + 2 H(+) [RHEA:27966]
Member: 7-carboxy-7-deazaguanine synthase (EC 4.3.99.3). Genes: queE (UABAM_00959, A0A5S9IJJ2)
  6-carboxy-5,6,7,8-tetrahydropterin + H(+) = 7-carboxy-7-carbaguanine + NH4(+) [RHEA:27974]
Member: 7-cyano-7-deazaguanine synthase (EC 6.3.4.20). Genes: queC (UABAM_00960, A0A5S9IJD0)
  7-carboxy-7-carbaguanine + NH4(+) + 2 ATP = 7-cyano-7-carbaguanine + 2 AMP + 2 diphosphate + 2 H(+) [RHEA:27982]

Pathway: 7-cyano-7-deazaguanine biosynthesis (purine metabolism) in Candidatus Uabimicrobium amorphum.
